Organism: Neopipo cinnamomea. Proteins placed by automatic annotation (unreviewed entries).

Sub-pathway: L-glutamate from L-proline
Step 2 of 2: L-glutamate gamma-semialdehyde dehydrogenase (EC 1.2.1.88). Genes: Aldh4a1 (NEOCIN_R06764, A0A7K4R840)
  L-glutamate 5-semialdehyde + NAD(+) + H2O = L-glutamate + NADH + 2 H(+) [RHEA:30235]

Pathway: L-proline degradation into L-glutamate (amino-acid degradation) in Neopipo cinnamomea.
